Organism: Brassica rapa

Inferred computationally, by protein orthology, from the curated rice pathway; names of forms and residue numbers follow that pathway's proteins.

Steps (the source gives no order):

Reaction 1: Expression of XXT1
Outputs: Homologues of XXT1
Compartment: cell wall
Where:
  Homologues of XXT1 = any of A02g506390.1_BraROA, A09p001940.1_BraROA, A04p000690.1_BraROA, A02p033710.1_BraROA, A03p032590.1_BraROA

Reaction 2: Expression of EXPA17
Outputs: Homologues of EXPA17
Compartment: cell wall
Where:
  Homologues of EXPA17 = any of A08p041430.1_BraROA, A09p077630.1_BraROA, A09p014940.1_BraROA, A06p010330.1_BraROA

Reaction 3: Expression of FH1
Outputs: Homologues of FH1
Compartment: plasma membrane
Where:
  Homologues of FH1 = any of A03p047180.1_BraROA, A05p005350.1_BraROA, A05p050540.1_BraROA, A06p047400.1_BraROA, A03p025280.1_BraROA

Reaction 4: Expression of SNDP1
Outputs: A01g500300.1_BraROA
Compartment: plasma membrane

Reaction 5: Expression of AUX1
Outputs: A10p041010.1_BraROA
Compartment: plasma membrane

Reaction 6: Expression of NOX3
Outputs: Homologues of NOX3
Compartment: plasma membrane
Where:
  Homologues of NOX3 = any of A06p024270.1_BraROA, A02p012110.1_BraROA

Reaction 7: Expression of ABIL2
Outputs: Homologues of PP2C-like
Compartment: cytosol
Where:
  Homologues of PP2C-like = any of A06p014940.1_BraROA, A07p046010.1_BraROA

Reaction 8: Expression of SAPK10
Outputs: Homologues of SnRK2-like
Compartment: cytosol
Where:
  Homologues of SnRK2-like = any of A07p022610.1_BraROA, A01p004760.1_BraROA, A03p051160.1_BraROA, A03p068170.1_BraROA

Participating genes (24): A01g500300.1_BraROA, A01p004760.1_BraROA, A02g506390.1_BraROA, A02p012110.1_BraROA, A02p033710.1_BraROA, A03p025280.1_BraROA, A03p032590.1_BraROA, A03p047180.1_BraROA, A03p051160.1_BraROA, A03p068170.1_BraROA, A04p000690.1_BraROA, A05p005350.1_BraROA, A05p050540.1_BraROA, A06p010330.1_BraROA, A06p014940.1_BraROA, A06p024270.1_BraROA, A06p047400.1_BraROA, A07p022610.1_BraROA, A07p046010.1_BraROA, A08p041430.1_BraROA, A09p001940.1_BraROA, A09p014940.1_BraROA, A09p077630.1_BraROA, A10p041010.1_BraROA

Pathway: Development of root hair
Plant Reactome R-BRA-9639861; GO: root hair cell development (GO:0080147)

Parent pathway: Root structure development